Organism: Oropetium thomaeum
Source: MapMan bin assignment (PLAZA 5.0)

Genes assigned to this bin (2):
- Ot_Chr10_g25002
- Ot_Chr3_g13131

MapMan bin: Cellular respiration > glycolysis > cytosolic glycolysis > fructose-bisphosphate aldolase (FBA)
Identifier: 2.1.1.2
Parent bin: Cellular respiration > glycolysis > cytosolic glycolysis
